L-histidine biosynthesis in Paenibacillus swuensis

Class: Amino-acid biosynthesis. Proteins placed by automatic annotation (unreviewed entries).

Sub-pathway: L-histidine from 5-phospho-alpha-D-ribose 1-diphosphate
Step 1 of 9: ATP phosphoribosyltransferase (EC 2.4.2.17). Genes: hisG (SY83_11735, A0A172TIP0)
  1-(5-phospho-beta-D-ribosyl)-ATP + diphosphate = 5-phospho-alpha-D-ribose 1-diphosphate + ATP [RHEA:18473]
Step 3 of 9: phosphoribosyl-AMP cyclohydrolase (EC 3.5.4.19); phosphoribosyl-ATP diphosphatase (EC 3.6.1.31). Genes: hisI (SY83_11765, A0A172TIH3)
  1-(5-phospho-beta-D-ribosyl)-5'-AMP + H2O = 1-(5-phospho-beta-D-ribosyl)-5-[(5-phospho-beta-D-ribosylamino)methylideneamino]imidazole-4-carboxamide [RHEA:20049]
  1-(5-phospho-beta-D-ribosyl)-ATP + H2O = 1-(5-phospho-beta-D-ribosyl)-5'-AMP + diphosphate + H(+) [RHEA:22828]
Step 4 of 9: 1-(5-phosphoribosyl)-5-[(5-phosphoribosylamino)methylideneamino]imidazole-4-carboxamide isomerase (EC 5.3.1.16). Genes: hisA (SY83_11755, A0A172TIQ1)
  1-(5-phospho-beta-D-ribosyl)-5-[(5-phospho-beta-D-ribosylamino)methylideneamino]imidazole-4-carboxamide = 5-[(5-phospho-1-deoxy-D-ribulos-1-ylimino)methylamino]-1-(5-phospho-beta-D-ribosyl)imidazole-4-carboxamide [RHEA:15469]
Step 5 of 9: imidazole glycerol-phosphate synthase (EC 4.3.2.10). Genes: hisF (SY83_11760, A0A172TJ03)
  5-[(5-phospho-1-deoxy-D-ribulos-1-ylimino)methylamino]-1-(5-phospho-beta-D-ribosyl)imidazole-4-carboxamide + L-glutamine = D-erythro-1-(imidazol-4-yl)glycerol 3-phosphate + 5-amino-1-(5-phospho-beta-D-ribosyl)imidazole-4-carboxamide + L-glutamate + H(+) [RHEA:24793]
Step 5 of 9: imidazole glycerol-phosphate synthase (EC 4.3.2.10); glutaminase (EC 3.5.1.2). Genes: hisH (SY83_11750, A0A172TIF5)
  5-[(5-phospho-1-deoxy-D-ribulos-1-ylimino)methylamino]-1-(5-phospho-beta-D-ribosyl)imidazole-4-carboxamide + L-glutamine = D-erythro-1-(imidazol-4-yl)glycerol 3-phosphate + 5-amino-1-(5-phospho-beta-D-ribosyl)imidazole-4-carboxamide + L-glutamate + H(+) [RHEA:24793]
  L-glutamine + H2O = L-glutamate + NH4(+) [RHEA:15889]
Step 6 of 9: imidazoleglycerol-phosphate dehydratase (EC 4.2.1.19). Genes: hisB (SY83_11745, A0A172TIW0)
  D-erythro-1-(imidazol-4-yl)glycerol 3-phosphate = 3-(imidazol-4-yl)-2-oxopropyl phosphate + H2O [RHEA:11040]
Step 7 of 9: histidinol-phosphate transaminase (EC 2.6.1.9). Genes: hisC (SY83_18520, A0A172TLQ4)
  L-histidinol phosphate + 2-oxoglutarate = 3-(imidazol-4-yl)-2-oxopropyl phosphate + L-glutamate [RHEA:23744]
Step 8 of 9: histidinol-phosphatase (EC 3.1.3.15). Genes: SY83_07510 (A0A172TGH3), SY83_11770 (A0A172TIF1)
  L-histidinol phosphate + H2O = L-histidinol + phosphate [RHEA:14465]
Step 9 of 9: histidinol dehydrogenase (EC 1.1.1.23). Genes: hisD (SY83_11740, A0A172TJ68)
  L-histidinol + 2 NAD(+) + H2O = L-histidine + 2 NADH + 3 H(+) [RHEA:20641]

Not placed at a step:
Other members. Genes: hisZ (SY83_11730, A0A172TIG0)
